AMP biosynthesis via de novo pathway in Sphaerotilus montanus

Class: Purine metabolism. Proteins placed by automatic annotation (unreviewed entries).

Sub-pathway: AMP from IMP
Step 1 of 2: adenylosuccinate synthase (EC 6.3.4.4). Genes: purA (BDD16_003399, A0A7Y9R025)
  IMP + L-aspartate + GTP = N(6)-(1,2-dicarboxyethyl)-AMP + GDP + phosphate + 2 H(+) [RHEA:15753]
Step 2 of 2: adenylosuccinate lyase (EC 4.3.2.2). Genes: BDD16_002065 (A0A7Y9QYQ3)
  N(6)-(1,2-dicarboxyethyl)-AMP = fumarate + AMP [RHEA:16853]
  (2S)-2-[5-amino-1-(5-phospho-beta-D-ribosyl)imidazole-4-carboxamido]succinate = 5-amino-1-(5-phospho-beta-D-ribosyl)imidazole-4-carboxamide + fumarate [RHEA:23920]
